A KEGG organism pathway
Organism: Metapseudomonas otitidis (Prokaryotes > Bacteria > other Gammaproteobacteria > Metapseudomonas)
Projected from a reference pathway through KEGG orthologs, so not all of it need apply to this organism.

Genes
- folA (PtoMrB4_03330): dihydrofolate reductase [K00287; EC 1.5.1.3]
- metH (PtoMrB4_19070): methionine synthase [K00548; EC 2.1.1.13]
- thyA (PtoMrB4_03280): thymidylate synthase [K00560; EC 2.1.1.45]
- glyA1 (PtoMrB4_04810): serine hydroxymethyltransferase 1 [K00600; EC 2.1.2.1]
- glyA2 (PtoMrB4_10420): serine hydroxymethyltransferase 3 [K00600; EC 2.1.2.1]
- PtoMrB4_02510: 5-formyltetrahydrofolate cyclo-ligase [K01934; EC 6.3.3.2]

Name of this pathway: Folate transport and metabolism - Metapseudomonas otitidis
KEGG pathway poj04981
Class: Organismal Systems > Digestive system
